Organism: Dioscorea dumetorum
Source: MapMan bin assignment (PLAZA 5.0)

Genes assigned to this bin (2):
- DDU500G0425
- DDU818G0005

MapMan bin: Protein modification > cysteine disulfide formation > endoplasmic reticulum > protein disulfide isomerase (PDI-M)
Identifier: 18.12.1.2
Parent bin: Protein modification > cysteine disulfide formation > endoplasmic reticulum
